Organism: Sorghum bicolor
Source: MapMan bin assignment (PLAZA 5.0)

Genes assigned to this bin (2):
- LOC8066281 (chaperone protein ClpB2, chloroplastic)
- LOC8079407 (chaperone protein ClpB3, mitochondrial)

MapMan bin: External stimuli response > temperature > heat response > organellar chaperone (Clp-p/Clp-m)
Identifier: 26.4.2.4
Parent bin: External stimuli response > temperature > heat response
